# Coenzyme metabolism > pyridoxalphosphate biosynthesis > salvage biosynthetic pathway

Organism: Arabidopsis thaliana
Source: MapMan bin assignment (MapMan store resource 532)

Coenzyme metabolism > pyridoxalphosphate biosynthesis > salvage biosynthetic pathway > pyridoxal kinase (SNO1/SOS4) (1):
- SOS4 (pfkB-like carbohydrate kinase family protein)

Identifier: 7.7.2
Parent bin: Coenzyme metabolism > pyridoxalphosphate biosynthesis
Child terms with annotated genes: Coenzyme metabolism > pyridoxalphosphate biosynthesis > salvage biosynthetic pathway > pyridoxal kinase (SNO1/SOS4) (1)
